A KEGG organism pathway
Organism: Drosophila mojavensis (Eukaryotes > Animals > Insects > Diptera)
Genes are placed on KEGG's reference pathway by orthology. The organism may not use every step.

[Reactions]
- 2-Aminoethylphosphonate => CMP-2-aminoethylphosphonate. CTP + 2-Aminoethylphosphonate <=> Diphosphate + CMP-2-aminoethylphosphonate (R04247, EC 2.7.7.14). Catalysed by ethanolamine-phosphate cytidylyltransferase: Dmoj_GI17607.
- CMP-2-aminoethylphosphonate => Diacylglyceryl-2-aminoethylphosphonate. CMP-2-aminoethylphosphonate + 1,2-Diacyl-sn-glycerol <=> CMP + Diacylglyceryl-2-aminoethylphosphonate (R04920, EC 2.7.8.1). Catalysed by ethanolaminephosphotransferase: Dmoj_GI17657, Dmoj_GI18087; choline/ethanolamine phosphotransferase: Dmoj_GI21334.
- CMP-N-trimethyl-2-aminoethylphosphonate => Diacylglyceryl-N-trimethyl-2-aminoethylphosphonate. CMP-N-trimethyl-2-aminoethylphosphonate + 1,2-Diacyl-sn-glycerol <=> CMP + Diacylglyceryl-N-trimethyl-2-aminoethylphosphonate (R04922, EC 2.7.8.2). Catalysed by choline/ethanolamine phosphotransferase: Dmoj_GI21334.

This pathway is Phosphonate and phosphinate metabolism - Drosophila mojavensis.
KEGG pathway dmo00440
Class: Metabolism > Metabolism of other amino acids
